Riboflavin biosynthesis in Porphyromonas levii

Class: Cofactor biosynthesis. Proteins placed by automatic annotation (unreviewed entries).

Sub-pathway: 2-hydroxy-3-oxobutyl phosphate from D-ribulose 5-phosphate
Step 1 of 1: 3,4-dihydroxy-2-butanone-4-phosphate synthase (EC 4.1.99.12). Genes: ribB (E4P47_08275, A0A4Y8WPD4)
  D-ribulose 5-phosphate = (2S)-2-hydroxy-3-oxobutyl phosphate + formate + H(+) [RHEA:18457]
Step 1 of 1: 3,4-dihydroxy-2-butanone-4-phosphate synthase (EC 4.1.99.12); GTP cyclohydrolase II (EC 3.5.4.25). Genes: ribBA (E4P47_03800, A0A4Y8WPU3)
  D-ribulose 5-phosphate = (2S)-2-hydroxy-3-oxobutyl phosphate + formate + H(+) [RHEA:18457]
  GTP + 4 H2O = 2,5-diamino-6-hydroxy-4-(5-phosphoribosylamino)-pyrimidine + formate + 2 phosphate + 3 H(+) [RHEA:23704]

Sub-pathway: 5-amino-6-(D-ribitylamino)uracil from GTP
Step 2 of 4: diaminohydroxyphosphoribosylaminopyrimidine deaminase (EC 3.5.4.26); 5-amino-6-(5-phosphoribosylamino)uracil reductase (EC 1.1.1.193). Genes: ribD (E4P47_02575, A0A4Y8WQH8)
  2,5-diamino-6-hydroxy-4-(5-phosphoribosylamino)-pyrimidine + H2O + H(+) = 5-amino-6-(5-phospho-D-ribosylamino)uracil + NH4(+) [RHEA:21868]
  5-amino-6-(5-phospho-D-ribitylamino)uracil + NADP(+) = 5-amino-6-(5-phospho-D-ribosylamino)uracil + NADPH + H(+) [RHEA:17845]

Sub-pathway: riboflavin from 2-hydroxy-3-oxobutyl phosphate and 5-amino-6-(D-ribitylamino)uracil
Step 1 of 2: 6,7-dimethyl-8-ribityllumazine synthase (EC 2.5.1.78). Genes: ribH (E4P47_04740, A0A4Y8WQ45)
  (2S)-2-hydroxy-3-oxobutyl phosphate + 5-amino-6-(D-ribitylamino)uracil = 6,7-dimethyl-8-(1-D-ribityl)lumazine + phosphate + 2 H2O + H(+) [RHEA:26152]
